L-kynurenine degradation in Aquitalea palustris

Class: Amino-acid degradation. Proteins placed by automatic annotation (unreviewed entries).

Sub-pathway: L-alanine and anthranilate from L-kynurenine
Step 1 of 1: kynureninase (EC 3.7.1.3). Genes: kynU (EAY64_12210, A0A454JH12)
  L-kynurenine + H2O = anthranilate + L-alanine + H(+) [RHEA:16813]
  3-hydroxy-L-kynurenine + H2O = 3-hydroxyanthranilate + L-alanine + H(+) [RHEA:25143]
